EMBL GEMs Maribacter stanieri DSM 19891: genome-scale metabolic model of Maribacter stanieri DSM 19891
Built automatically with CarveMe from the RefSeq genome (Machado et al. 2018, PMID 30192979).

The model has 1619 reactions, 1170 metabolites and 695 genes. Metabolites by compartment: cytosol 829, periplasm 186, extracellular space 155.
The model file names no subsystems; reactions are grouped by the subsystem or pathway that their identifiers have in BiGG, VMH, KEGG or MetaCyc, so a group may be only a fragment of its pathway.

Subsystems (reactions, genes):
- Exchange and demand reactions: 153, 0
- Cofactor and Prosthetic Group Biosynthesis: 121, 94
- Cell Envelope Biosynthesis: 113, 42
- Glycerophospholipid metabolism: 112, 12
- Nucleotide Salvage Pathway: 97, 52
- Transport, Inner Membrane: 96, 31
- Lipopolysaccharide Biosynthesis / Recycling: 72, 23
- Transport, Outer Membrane Porin: 67, 4
- Alternate Carbon Metabolism: 64, 65
- Transport: 55, 31
- Membrane Lipid Metabolism: 42, 25
- Murein Recycling: 31, 17
- Transport, extracellular: 31, 17
- Inorganic Ion Transport and Metabolism: 28, 15
- Glycolysis / Gluconeogenesis: 24, 24
- Arginine and proline metabolism: 22, 24
- Purine and Pyrimidine Biosynthesis: 22, 21
- Reactions with no subsystem: 21, 17
- Transport, Outer Membrane: 19, 7
- Tyrosine, Tryptophan, and Phenylalanine Metabolism: 19, 22
- Methionine Metabolism: 18, 16
- Valine, leucine, and isoleucine metabolism: 17, 15
- Oxidative Phosphorylation: 17, 22
- Lysine metabolism: 16, 9
- Cysteine Metabolism: 15, 23
- Histidine metabolism: 15, 14
- Murein Biosynthesis: 12, 6
- Folate Metabolism: 12, 7
- Citric Acid Cycle: 11, 12
- Amino acids and related molecules: 11, 7
- Threonine and Lysine Metabolism: 11, 15
- Pentose phosphate pathway: 11, 11
- Membrane Metabolism: 10, 1
- Pyruvate metabolism: 9, 8
- Vitamins and Cofactor Biosynthesis: 8, 5
- Glycine and Serine Metabolism: 8, 12
- Tyrosine metabolism: 7, 5
- Lipids: 7, 6
- Alanine and Aspartate Metabolism: 7, 9
- Nitrogen metabolism: 7, 4
- Glutamate metabolism: 7, 9
- Aromatic Compounds Degradation, B Ketoadipate pathway: 6, 7
- Mannan Metabolism: 6, 2
- Xylan Metabolism: 6, 3
- NAD Metabolism: 6, 5
- Galactose metabolism: 5, 2
- Carbohydrates and related molecules: 5, 3
- Valine, leucine and isoleucine degradation: 5, 2
- Glucan Metabolism: 5, 3
- Anaplerotic Reactions: 5, 5
- Nucleotides and nucleic acids: 4, 3
- Lysine biosynthesis: 4, 3
- Amino Acid Metabolism: 4, 3
- 4 hydroxyphenylacetate catabolism: 4, 3
- Pyrimidine metabolism: 4, 3
- Fatty acid synthesis: 4, 2
- Fatty Acid Degradation: 3, 3
- Riboflavin metabolism: 3, 3
- Butanoate metabolism: 3, 4
- Nucleotide Metabolism: 3, 3
- TCA cycle: 3, 3
- Sulfur metabolism: 3, 3
- Starch and sucrose metabolism: 3, 3
- Other Amino Acid Metabolism: 3, 3
- Sterol Biosynthesis: 3, 1
- Fatty acid activation: 3, 2
- Glyoxylate and dicarboxylate metabolism: 3, 3
- Central Metabolism: 3, 9
- Glycine, serine, alanine, and threonine metabolism: 3, 2
- Glyoxylate Metabolism: 3, 3
- Methylglyoxal Metabolism: 3, 3
- Nucleotides: 2, 3
- Glycerolipid metabolism: 2, 3
- Redox Metabolism: 2, 2
- Membrane bioenergetics: 2, 3
- Purine metabolism: 2, 2
- Folate biosynthesis: 2, 2
- Fatty Acid Metabolism: 2, 0
- Laminarine Metabolism: 2, 2
- Fructose and mannose metabolism: 2, 1
- Biomass and maintenance functions: 2, 3
- Gluconeogenesis: 2, 2
- Respiration: 2, 2
- Ubiquinone and other terpenoid-quinone biosynthesis: 1, 1
- Benzoate degradation: 1, 1
- Urea cycle and metabolism of amino groups: 1, 1
- Carbohydrate Metabolism: 1, 0
- IMP Biosynthesis: 1, 2
- Stickland Reaction: 1, 1
- Phenylalanine, tyrosine and tryptophan biosynthesis: 1, 2
- Glycine, serine and threonine metabolism: 1, 1
- Transport, ABC system: 1, 0
- Alternate Carbon and Nitrogen source, Amines and Polyamines Metabolism: 1, 1
- UTP/CTP de novo Synthesis: 1, 0
- Tetrahydrobiopterin: 1, 1
- Cellulose Metabolism: 1, 1
- Energy Metabolism: 1, 0
- Terpenoid backbone biosynthesis: 1, 1
- Fatty acid elongation: 1, 2
- Respiratory chain: 1, 1
- 1 2 Propanediol Catabolism: 1, 0
- Other: 1, 0
- Nitrite metabolism: 1, 1
- Arabinogalactan biosynthesis: 1, 1
- Glutathione metabolism: 1, 0
- Homogentisate Pathway: 1, 1
- Propanoate metabolism: 1, 2
- Starch metabolism: 1, 1
- Vitamin B6 metabolism: 1, 2
- Pyridoxine Metabolism: 1, 1
- Secondary transporters: 1, 1
- Alanine, aspartate and glutamate metabolism: 1, 0
- SUCC transport: 1, 1
- Cofactor and Prosthetic Group Metabolism: 1, 4
- Thiamine metabolism: 1, 1

Biomass reaction Biomass reaction: 0.000215957 10-Formyltetrahydrofolate + 0.497466 L-Alanine + 0.000215957 S-Adenosyl-L-methionine + 0.286451 L-Arginine + 0.233442 L-Asparagine + 0.233442 L-Aspartate + 52.4155 ATP + 0.00504062 Calcium + 0.00504062 Chloride + 0.000557809 Coenzyme A + 9.68419e-05 Co2+ + 0.129292 CTP + 0.000686609 Cu2+ + 0.0886878 L-Cysteine + 0.0253397 DATP + 0.0261638 DCTP + 0.0261638 DGTP + 0.0253397 DTTP + 0.000215957 Flavin adenine dinucleotide oxidized + 0.00650293 Fe2+ + 0.00756142 Fe3+ + 0.254849 L-Glutamine + 0.254849 L-Glutamate + 0.59329 Glycine + 0.208303 GTP + 47.0666 H2O + 0.0917461 L-Histidine + 0.281354 L-Isoleucine + 0.189029 Potassium + 0.436303 L-Leucine + 0.332324 L-Lysine + 0.148832 L-Methionine + 0.00840103 Magnesium + 0.000215957 5,10-Methylenetetrahydrofolate + 0.000669178 Mn2+ + 9.68419e-05 Menaquinol 8 + 0.00177318 Nicotinamide adenine dinucleotide + 0.000432883 Nicotinamide adenine dinucleotide phosphate + 0.179414 L-Phenylalanine + 0.214074 L-Proline + 0.000215957 Pyridoxal 5'-phosphate + 0.000215957 Riboflavin + 0.208977 L-Serine + 0.004201 Sulfate + 0.000215957 5,6,7,8-Tetrahydrofolate + 0.000215957 Thiamine diphosphate + 0.245675 L-Threonine + 0.0550478 L-Tryptophan + 0.133541 L-Tyrosine + 0.0968419 Undecaprenyl-diphospho-N-acetylmuramoyl-(N-acetylglucosamine)-L-ala-D-glu-meso-2,6-diaminopimeloyl-D-ala-D-ala + 0.139553 UTP + 0.409798 L-Valine + 0.000330231 Zinc => 52.2462 ADP + 52.2462 H+ + 52.242 Phosphate + 0.749462 Diphosphate